Lipopolysaccharide biosynthesis in Pandoraea terrigena

Class: Bacterial outer membrane biogenesis. Proteins placed by automatic annotation (unreviewed entries).

Member: 3-deoxy-8-phosphooctulonate synthase (EC 2.5.1.55). Genes: kdsA (PTE31013_01756, A0A5E4U5D6)
  D-arabinose 5-phosphate + phosphoenolpyruvate + H2O = 3-deoxy-alpha-D-manno-2-octulosonate-8-phosphate + phosphate [RHEA:14053]
